Methylglyoxal degradation in Martinezella miluonensis

Class: Secondary metabolite metabolism. Proteins placed by automatic annotation (unreviewed entries).

Sub-pathway: (R)-lactate from methylglyoxal
Step 2 of 2: hydroxyacylglutathione hydrolase (EC 3.1.2.6). Genes: gloB (GA0061102_103442, A0A1C3WNI8)
  an S-(2-hydroxyacyl)glutathione + H2O = a 2-hydroxy carboxylate + glutathione + H(+) [RHEA:21864]
